Pathway: Nucleotide excision repair - Denitrovibrio acetiphilus
KEGG pathway dap03420
Organism: Denitrovibrio acetiphilus (Prokaryotes > Bacteria > Deferribacterota > Denitrovibrio)
The steps and any description are KEGG's general ones. This genome's genes are matched to them by orthology.
Class: Genetic Information Processing > Replication and repair

Genes
- Dacet_0258: transcription-repair coupling factor [K03723; EC 5.6.2.4]
- Dacet_2838: excinuclease ABC,
- Dacet_0842: excinuclease ABC,
- Dacet_2332: excinuclease ABC,
